One subsystem of EMBL GEMs Aliterella atlantica CENA595, a genome-scale metabolic model of Aliterella atlantica CENA595: 30 reactions and 17 genes.
The model file names no subsystems; reactions are grouped by the subsystem or pathway that their identifiers have in BiGG, VMH, KEGG or MetaCyc, so a group may be only a fragment of its pathway.

reaction | equation | compartment | EC | gene rule | PMID
D-alanine-D-alanine dipeptidase | D-Alanyl-D-alanine + H2O → 2 D-Alanine | cytosol | 3.4.13.22 | WP_045056912.1 | -
D alanine D alanine dipeptidase | D-Alanyl-D-alanine + H2O → 2 D-Alanine | periplasm | 3.4.13.22 | - | -
Murein D,D-endopeptidase (murein5px4p) (periplasm) | H2O + Two disacharide linked murein units, pentapeptide crosslinked tetrapeptide (A2pm->D-ala) (middle of chain) → Two linked disacharide pentapeptide and tetrapeptide murein units (uncrosslinked, middle of chain) | periplasm | - | WP_045053512.1 or WP_045054491.1 | -
Murein D,D-endopeptidase (murein4px4px4p) (periplasm) | H2O + Three disacharide linked murein units (tetrapeptide crosslinked tetrapeptide (A2pm->D-ala) & tetrapeptide corsslinked tetrapeptide (A2pm->D-ala)) (middle of chain) → Three disacharide linked murein units (tetrapeptide crosslinked tetrapeptide (A2pm->D-ala), one uncrosslinked tetrapaptide) (middle of chain) | periplasm | - | WP_045053512.1 or WP_045054491.1 | -
Murein lytic transglycosylase (murein4px4p4p) (periplasm) | Three disacharide linked murein units (tetrapeptide crosslinked tetrapeptide (A2pm->D-ala), one uncrosslinked tetrapaptide) (middle of chain) → N-Acetyl-D-glucosamine(anhydrous)N-Acetylmuramyl-tetrapeptide + Two disacharide linked murein units, tetrapeptide corsslinked tetrapeptide (A2pm->D-ala) (middle of chain) | periplasm | - | WP_045056167.1 | -
N-Acetyl-D-glucosamine(anhydrous)N-Acetylmuramyl-tetrapeptide amidase (periplasm) | N-Acetyl-D-glucosamine(anhydrous)N-Acetylmuramyl-tetrapeptide + H2O → L-alanine-D-glutamate-meso-2,6-diaminoheptanedioate-D-alanine + N-Acetyl-D-glucosamine(anhydrous)N-Acetylmuramic acid | periplasm | - | WP_045055965.1 | -
GlcNAc-anhMurNAc transport in via proton symport (periplasm) | N-Acetyl-D-glucosamine(anhydrous)N-Acetylmuramic acid [periplasm] + H+ [periplasm] → N-Acetyl-D-glucosamine(anhydrous)N-Acetylmuramic acid [cytosol] + H+ [cytosol] | several | - | WP_045053947.1 | -
N-Acetyl-D-glucosamine(anhydrous)N-Acetylmuramyl beta -1,4-N-acetylglucosaminidase | N-Acetyl-D-glucosamine(anhydrous)N-Acetylmuramic acid + H2O → N-Acetyl-D-glucosamine + 1,6-anhydrous-N-Acetylmuramate | cytosol | - | WP_045054861.1 or WP_072044881.1 or WP_082065483.1 | -
N-acetylglucosamine kinase | N-Acetyl-D-glucosamine + ATP → N-Acetyl-D-glucosamine 6-phosphate + ADP + H+ | cytosol | 2.7.1.59 | - | -
1,6-anhydrous-N-Acetylmuramate kinase | 1,6-anhydrous-N-Acetylmuramate + ATP + H2O → N-acetylmuramate 6-phosphate + ADP + H+ | cytosol | - | WP_045053300.1 | -
GlcNAc-anhMurNAc tetrapeptide transport in via proton symport (periplasm) | N-Acetyl-D-glucosamine(anhydrous)N-Acetylmuramyl-tetrapeptide [periplasm] + H+ [periplasm] → N-Acetyl-D-glucosamine(anhydrous)N-Acetylmuramyl-tetrapeptide [cytosol] + H+ [cytosol] | several | - | WP_045053947.1 | -
N-Acetyl-D-glucosamine(anhydrous)N-Acetylmuramyl-tetrapeptide amidase | N-Acetyl-D-glucosamine(anhydrous)N-Acetylmuramyl-tetrapeptide + H2O → L-alanine-D-glutamate-meso-2,6-diaminoheptanedioate-D-alanine + N-Acetyl-D-glucosamine(anhydrous)N-Acetylmuramic acid | cytosol | - | WP_045055965.1 | -
Tetrapeptide L,D-carboxypeptidase | L-alanine-D-glutamate-meso-2,6-diaminoheptanedioate-D-alanine + H2O → L-alanine-D-glutamate-meso-2,6-diaminoheptanedioate + D-Alanine | cytosol | - | WP_045056694.1 | -
UDP-N-acetylmuramate:L-alanyl-gamma-D-glutamyl-meso-diaminopimelate ligase | L-alanine-D-glutamate-meso-2,6-diaminoheptanedioate + ATP + UDP-N-acetylmuramate → ADP + H+ + Phosphate + UDP-N-acetylmuramoyl-L-alanyl-D-gamma-glutamyl-meso-2,6-diaminopimelate | cytosol | - | - | -
N-Acetyl-D-glucosamine(anhydrous)N-Acetylmuramyl-tetrapeptide L,D-carboxypeptidase | N-Acetyl-D-glucosamine(anhydrous)N-Acetylmuramyl-tetrapeptide + H2O → D-Alanine + N-Acetyl-D-glucosamine(anhydrous)N-Acetylmuramyl-tripeptide | cytosol | - | WP_045056694.1 | -
N-Acetyl-D-glucosamine(anhydrous)N-Acetylmuramyl-tripeptide amidase | N-Acetyl-D-glucosamine(anhydrous)N-Acetylmuramyl-tripeptide + H2O → L-alanine-D-glutamate-meso-2,6-diaminoheptanedioate + N-Acetyl-D-glucosamine(anhydrous)N-Acetylmuramic acid | cytosol | - | WP_045055965.1 | -
N-Acetyl-D-glucosamine(anhydrous)N-Acetylmuramyl-tripeptide beta -1,4-N-acetylglucosaminidase | N-Acetyl-D-glucosamine(anhydrous)N-Acetylmuramyl-tripeptide + H2O → N-Acetyl-D-glucosamine + 1,6-anhydrous-N-Acetylmuramyl-tripeptide | cytosol | - | WP_045054861.1 or WP_072044881.1 or WP_082065483.1 | -
Anhydrous-N-Acetylmuramyl-tripeptide amidase | 1,6-anhydrous-N-Acetylmuramyl-tripeptide + H2O → L-alanine-D-glutamate-meso-2,6-diaminoheptanedioate + 1,6-anhydrous-N-Acetylmuramate | cytosol | - | WP_045055965.1 | -
N-Acetyl-D-glucosamine(anhydrous)N-Acetylmuramyl-tetrapeptide beta -1,4-N-acetylglucosaminidase | N-Acetyl-D-glucosamine(anhydrous)N-Acetylmuramyl-tetrapeptide + H2O → N-Acetyl-D-glucosamine + 1,6-anhydrous-N-Acetylmuramyl-tetrapeptide | cytosol | - | WP_045054861.1 or WP_072044881.1 or WP_082065483.1 | -
Anhydrous-N-Acetylmuramyl-tetrapeptide amidase | 1,6-anhydrous-N-Acetylmuramyl-tetrapeptide + H2O → L-alanine-D-glutamate-meso-2,6-diaminoheptanedioate-D-alanine + 1,6-anhydrous-N-Acetylmuramate | cytosol | - | WP_045055965.1 | -
Anhydrous-N-Acetylmuramyl-tetrapeptide L,D-carboxypeptidase | 1,6-anhydrous-N-Acetylmuramyl-tetrapeptide + H2O → D-Alanine + 1,6-anhydrous-N-Acetylmuramyl-tripeptide | cytosol | - | WP_045056694.1 | -
Murein D,D-endopeptidase (murein4px4p) (periplasm) | H2O + Two disacharide linked murein units, tetrapeptide corsslinked tetrapeptide (A2pm->D-ala) (middle of chain) → Two linked disacharide tetrapeptide murein units (uncrosslinked, middle of chain) | periplasm | - | WP_045053512.1 or WP_045054491.1 | -
Murein lytic transglycosylase (murein4p4p) (periplasm) | Two linked disacharide tetrapeptide murein units (uncrosslinked, middle of chain) → 2 N-Acetyl-D-glucosamine(anhydrous)N-Acetylmuramyl-tetrapeptide | periplasm | - | WP_045056167.1 | -
Murein L,D-endopeptidase (murein3px3p) (periplasm) | H2O + Two disacharide linked murein units, tripeptide crosslinked tripeptide (A2pm->A2pm) (middle of chain) → Two linked disacharide tripeptide murein units (uncrosslinked, middle of chain) | periplasm | - | WP_045052909.1 or WP_045052910.1 or WP_045053743.1 or WP_045056536.1 or WP_052672378.1 or WP_052672409.1 | -
Murein lytic transglycosylase (murein3p3p) (periplasm) | Two linked disacharide tripeptide murein units (uncrosslinked, middle of chain) → 2 N-Acetyl-D-glucosamine(anhydrous)N-Acetylmuramyl-tripeptide | periplasm | - | WP_045056167.1 | -
N-Acetyl-D-glucosamine(anhydrous)N-Acetylmuramyl-tripeptide amidase (periplasm) | N-Acetyl-D-glucosamine(anhydrous)N-Acetylmuramyl-tripeptide + H2O → L-alanine-D-glutamate-meso-2,6-diaminoheptanedioate + N-Acetyl-D-glucosamine(anhydrous)N-Acetylmuramic acid | periplasm | - | WP_045055965.1 | -
Tripeptide (LalaDgluMdap) transport via ABC system (periplasm) | ATP [cytosol] + H2O [cytosol] + L-alanine-D-glutamate-meso-2,6-diaminoheptanedioate [periplasm] → L-alanine-D-glutamate-meso-2,6-diaminoheptanedioate [cytosol] + ADP [cytosol] + H+ [cytosol] + Phosphate [cytosol] | several | - | - | -
GlcNAc-anhMurNAc tripeptide transport in via proton symport (periplasm) | N-Acetyl-D-glucosamine(anhydrous)N-Acetylmuramyl-tripeptide [periplasm] + H+ [periplasm] → N-Acetyl-D-glucosamine(anhydrous)N-Acetylmuramyl-tripeptide [cytosol] + H+ [cytosol] | several | - | WP_045053947.1 | -
Murein L,D-endopeptidase (murein5px3p) (periplasm) | H2O + Two disacharide linked murein units, pentapeptide corsslinked tripeptide (A2pm->A2pm) (middle of chain) → Two linked disacharide pentapeptide and tripeptide murein units (uncrosslinked, middle of chain) | periplasm | - | WP_045052909.1 or WP_045052910.1 or WP_045053743.1 or WP_045056536.1 or WP_052672378.1 or WP_052672409.1 | -
Murein lytic transglycosylase (murein4p3p) (periplasm) | Two linked disacharide tetrapeptide and tripeptide murein units (uncrosslinked, middle of chain) → N-Acetyl-D-glucosamine(anhydrous)N-Acetylmuramyl-tripeptide + N-Acetyl-D-glucosamine(anhydrous)N-Acetylmuramyl-tetrapeptide | periplasm | - | WP_045056167.1 | -

Genes: WP_045056694.1, WP_045055965.1, WP_045054861.1, WP_072044881.1, WP_082065483.1, WP_045053947.1, WP_045056912.1, WP_045053300.1, WP_045053512.1, WP_045054491.1, WP_045052909.1, WP_045052910.1, WP_045053743.1, WP_045056536.1, WP_052672378.1, WP_052672409.1, WP_045056167.1

Subsystem: Murein Recycling